Propanoate degradation in Nocardioides szechwanensis

Class: Organic acid metabolism. Proteins placed by automatic annotation (unreviewed entries).

Member: aconitate hydratase (EC 4.2.1.3). Genes: SAMN05192576_0915 (A0A1G9W0J6)
  citrate = D-threo-isocitrate [RHEA:10336]
Member: 3-isopropylmalate dehydratase (EC 4.2.1.33). Genes: leuC (SAMN05192576_0503, A0A1G9UPL2)
  (2R,3S)-3-isopropylmalate = (2S)-2-isopropylmalate [RHEA:32287]
